# Glycolysis / Gluconeogenesis - Caldicellulosiruptor changbaiensis
KEGG pathway ccha00010
Organism: Caldicellulosiruptor changbaiensis (Prokaryotes > Bacteria > other Bacillota > Caldicellulosiruptor)
The steps and any description are KEGG's general ones. This genome's genes are matched to them by orthology.
Class: Metabolism > Carbohydrate metabolism

Glycolysis (Embden-Meyerhof pathway), glucose => pyruvate (module M00001, complete in this genome):
(1) alpha-D-Glucose => alpha-D-Glucose 6-phosphate. ATP + alpha-D-Glucose <=> ADP + alpha-D-Glucose 6-phosphate (R01786, EC 2.7.1.2). Catalysed by glucokinase: ELD05_10975.
(2) alpha-D-Glucose 6-phosphate <=> D-Fructose 6-phosphate (R13199, EC 5.3.1.9). Catalysed by glucose/mannose-6-phosphate isomerase: ELD05_02875.
(3) D-Fructose 6-phosphate => D-Fructose 1,6-bisphosphate. ATP + D-Fructose 6-phosphate <=> ADP + D-Fructose 1,6-bisphosphate (R00756, EC 2.7.1.11). Catalysed by 6-phosphofructokinase 1: pfkA (ELD05_07150); ATP-dependent phosphofructokinase / diphosphate-dependent phosphofructokinase: ELD05_09310.
(4) D-Fructose 1,6-bisphosphate <=> Glycerone phosphate + D-Glyceraldehyde 3-phosphate (R01068, EC 4.1.2.13). Catalysed by fructose-bisphosphate aldolase, class II: ELD05_01630, fba (ELD05_02885).
(5) Glycerone phosphate <=> D-Glyceraldehyde 3-phosphate. Reaction R01015. No gene is listed for this step.
(6) D-Glyceraldehyde 3-phosphate <=> 3-Phospho-D-glyceroyl phosphate. D-Glyceraldehyde 3-phosphate + Orthophosphate + NAD+ <=> 3-Phospho-D-glyceroyl phosphate + NADH + H+ (R01061, EC 1.2.1.12). Catalysed by glyceraldehyde 3-phosphate dehydrogenase (phosphorylating): gap (ELD05_06390).
(7) 3-Phospho-D-glyceroyl phosphate <=> 3-Phospho-D-glycerate. ATP + 3-Phospho-D-glycerate <=> ADP + 3-Phospho-D-glyceroyl phosphate (R01512, EC 2.7.2.3). Catalysed by phosphoglycerate kinase: ELD05_06395.
(8) 3-Phospho-D-glycerate <=> 2-Phospho-D-glycerate. 2-Phospho-D-glycerate <=> 3-Phospho-D-glycerate (R01518, EC 5.4.2.12). Catalysed by 2,3-bisphosphoglycerate-independent phosphoglycerate mutase: ELD05_02120, ELD05_06400.
(9) 2-Phospho-D-glycerate <=> Phosphoenolpyruvate. 2-Phospho-D-glycerate <=> Phosphoenolpyruvate + H2O (R00658, EC 4.2.1.11). Catalysed by enolase 1/2/3: eno (ELD05_06405).
(10) Phosphoenolpyruvate => Pyruvate. ATP + Pyruvate <=> ADP + Phosphoenolpyruvate (R00200, EC 2.7.1.40). Catalysed by pyruvate kinase: pyk (ELD05_07145).

Pyruvate oxidation, pyruvate => acetyl-CoA (module M00307, complete in this genome):
(1) Pyruvate + Thiamin diphosphate => 2-(alpha-Hydroxyethyl)thiamine diphosphate. Reaction R00014. No gene is listed for this step.
(2) 2-(alpha-Hydroxyethyl)thiamine diphosphate + Enzyme N6-(lipoyl)lysine => [Dihydrolipoyllysine-residue acetyltransferase] S-acetyldihydrolipoyllysine + Thiamin diphosphate. Reaction R03270. No gene is listed for this step.
(3) [Dihydrolipoyllysine-residue acetyltransferase] S-acetyldihydrolipoyllysine <=> Acetyl-CoA + Enzyme N6-(dihydrolipoyl)lysine. Acetyl-CoA + Enzyme N6-(dihydrolipoyl)lysine <=> CoA + [Dihydrolipoyllysine-residue acetyltransferase] S-acetyldihydrolipoyllysine (R02569, EC 2.3.1.12). Catalysed by pyruvate dehydrogenase E2 component (dihydrolipoyllysine-residue acetyltransferase): ELD05_10560.
- Alternative to steps 1-3: Pyruvate => Acetyl-CoA. Pyruvate + CoA + NAD+ <=> Acetyl-CoA + CO2 + NADH + H+ (R00209, EC 1.2.1.104). Catalysed by dihydrolipoyl dehydrogenase: lpdA (ELD05_10555); pyruvate dehydrogenase E2 component (dihydrolipoyllysine-residue acetyltransferase): ELD05_10560. Alternatively: 2 Reduced ferredoxin + Acetyl-CoA + CO2 + 2 H+ <=> 2 Oxidized ferredoxin + Pyruvate + CoA (R01196, EC 1.2.7.1, 1.2.7.11). Catalysed by pyruvate ferredoxin oxidoreductase alpha subunit: porA (ELD05_04330), ELD05_04860; pyruvate ferredoxin oxidoreductase beta subunit: ELD05_04335; pyruvate ferredoxin oxidoreductase delta subunit: ELD05_04325; pyruvate ferredoxin oxidoreductase gamma subunit: ELD05_04320, ELD05_04855; 2-oxoglutarate/2-oxoacid ferredoxin oxidoreductase subunit alpha: vorB (ELD05_08695); 2-oxoglutarate/2-oxoacid ferredoxin oxidoreductase subunit beta: ELD05_08690.
(4) Enzyme N6-(dihydrolipoyl)lysine <=> Enzyme N6-(lipoyl)lysine. Enzyme N6-(dihydrolipoyl)lysine + NAD+ <=> Enzyme N6-(lipoyl)lysine + NADH + H+ (R07618, EC 1.8.1.4). Catalysed by dihydrolipoyl dehydrogenase: lpdA.

Gluconeogenesis, oxaloacetate => fructose-6P (module M00003, partly present):
(1) Oxaloacetate => Phosphoenolpyruvate. GTP + Oxaloacetate <=> GDP + Phosphoenolpyruvate + CO2 (R00431, EC 4.1.1.32). Catalysed by phosphoenolpyruvate carboxykinase (GTP): ELD05_01385. Alternatively: ITP + Oxaloacetate <=> IDP + Phosphoenolpyruvate + CO2 (R00726, EC 4.1.1.32). Catalysed by phosphoenolpyruvate carboxykinase (GTP): ELD05_01385.
(2) Phosphoenolpyruvate <=> 2-Phospho-D-glycerate. Reaction R00658 (eno), as in step 9 of module M00001.
(3) 2-Phospho-D-glycerate <=> 3-Phospho-D-glycerate. Reaction R01518 (ELD05_02120, ELD05_06400), as in step 8 of module M00001.
(4) 3-Phospho-D-glycerate <=> 3-Phospho-D-glyceroyl phosphate. Reaction R01512 (ELD05_06395), as in step 7 of module M00001.
(5) 3-Phospho-D-glyceroyl phosphate <=> D-Glyceraldehyde 3-phosphate. Reaction R01061 (gap), as in step 6 of module M00001.
(6) D-Glyceraldehyde 3-phosphate <=> Glycerone phosphate. Reaction R01015. No gene is listed for this step.
(7) Glycerone phosphate + D-Glyceraldehyde 3-phosphate <=> D-Fructose 1,6-bisphosphate. Reaction R01068 (ELD05_01630, fba), as in step 4 of module M00001.
(8) D-Fructose 1,6-bisphosphate => D-Fructose 6-phosphate. Reaction R00762. No gene is listed for this step.

Further reactions:
- beta-D-Glucose => beta-D-Glucose 6-phosphate. ATP + beta-D-Glucose <=> ADP + beta-D-Glucose 6-phosphate (R01600, EC 2.7.1.2). Catalysed by glucokinase: ELD05_10975.
- alpha-D-Glucose 6-phosphate <=> beta-D-Glucose 6-phosphate (R02739, EC 5.3.1.9). Catalysed by glucose/mannose-6-phosphate isomerase: ELD05_02875.
- alpha-D-Glucose 6-phosphate <=> beta-D-Fructose 6-phosphate (R02740, EC 5.3.1.9). Catalysed by glucose/mannose-6-phosphate isomerase: ELD05_02875.
- D-Fructose 6-phosphate <=> D-Fructose 1,6-bisphosphate. Diphosphate + D-Fructose 6-phosphate <=> Orthophosphate + D-Fructose 1,6-bisphosphate (R00764, EC 2.7.1.90). Catalysed by ATP-dependent phosphofructokinase / diphosphate-dependent phosphofructokinase: ELD05_09310.
- Pyruvate <=> Phosphoenolpyruvate. ATP + Pyruvate + Orthophosphate <=> AMP + Phosphoenolpyruvate + Diphosphate (R00206, EC 2.7.9.1). Catalysed by pyruvate, orthophosphate dikinase: ELD05_06380.
- (S)-Lactate <=> Pyruvate. (S)-Lactate + NAD+ <=> Pyruvate + NADH + H+ (R00703, EC 1.1.1.27). Catalysed by L-lactate dehydrogenase: ELD05_09710.
- Ethanol <=> Acetaldehyde. Ethanol + NAD+ <=> Acetaldehyde + NADH + H+ (R00754, EC 1.1.1.1). Catalysed by alcohol dehydrogenase: ELD05_11330; alcohol dehydrogenase: ELD05_01885.

Modules complete in this genome:
- Glycolysis, core module involving three-carbon compounds (M00002)
- Glycolysis (Embden-Meyerhof pathway), glucose => pyruvate (M00001)
- Pyruvate oxidation, pyruvate => acetyl-CoA (M00307)
